One subsystem of AGORA2 Collinsella massiliensis An5, a genome-scale metabolic model of Collinsella massiliensis An5, version 2.01: 11 reactions and 11 genes.

reaction | equation | compartment | EC | gene rule | PMID
3-deoxy-D-arabino-heptulosonate 7-phosphate synthetase | D-Erythrose 4-phosphate + H2O + Phosphoenolpyruvate -> 2-Dehydro-3-deoxy-D-arabino-heptonate 7-phosphate + phosphate | cytosol | 4.1.2.15 | B5G02_RS04035 and B5G02_RS02315 and unknown gene | -
3-dehydroquinate synthase | 2-Dehydro-3-deoxy-D-arabino-heptonate 7-phosphate -> 3-Dehydroquinate + phosphate | cytosol | 4.2.3.4 | B5G02_RS04045 | -
3-dehydroquinate dehydratase, irreversible | 3-Dehydroquinate -> 3-Dehydroshikimate + H2O | cytosol | 4.2.1.10 | B5G02_RS04070 | -
shikimate dehydrogenase | 3-Dehydroshikimate + H+ + NADPH <-> NADP+ + Shikimate | cytosol | 1.1.1.25 | B5G02_RS04065 | -
shikimate kinase | ATP + Shikimate -> ADP + H+ + Shikimate 5-phosphate | cytosol | 2.7.1.71 | B5G02_RS04120 | -
3-phosphoshikimate 1-carboxyvinyltransferase | Phosphoenolpyruvate + Shikimate 5-phosphate <-> 5-O-(1-Carboxyvinyl)-3-phosphoshikimate + phosphate | cytosol | 2.5.1.19 | B5G02_RS04050 | -
chorismate synthase | 5-O-(1-Carboxyvinyl)-3-phosphoshikimate -> chorismate + phosphate | cytosol | 4.2.3.5 | B5G02_RS04055 | -
chorismate mutase | chorismate -> Prephenate | cytosol | 5.4.99.5 | - | -
L-arogenate:2-oxoglutarate aminotransferase | L-Arogenate + Oxaloacetate <-> L-aspartate + Prephenate | cytosol | 2.6.1.57 | B5G02_RS01325 | -
prephenate dehydratase | H+ + Prephenate -> CO2 + H2O + keto-phenylpyruvate | cytosol | 4.2.1.51 | B5G02_RS04060 | -
Phenylalanine Transaminase | 2-Oxoglutarate + L-phenylalanine <-> L-glutamate + keto-phenylpyruvate | cytosol | 2.6.1.1, 2.6.1.42, 2.6.1.5, 2.6.1.57, 2.6.1.58, 2.6.1.9 | B5G02_RS01325 or (B5G02_RS08925 and unknown gene) | -

Subsystem: Phenylalanine metabolism